Soluble calcium-activated nucleotidase 1 (Apyrase apy-1, apy-1, UniProt Q19202)

Organism: Caenorhabditis elegans
EC: 3.6.1.6

Function
Hydrolyzes UDP and to a lesser extent GDP. By preventing the accumulation of NDP, may promote the reglucosylation of incompletely folded glycoproteins in the endoplasmic reticulum following the unfolded protein response.

Reactions catalysed
Uridine 5'-diphosphate + Water => Uridine 5'-monophosphate + Phosphoric acid
Uridine 5'-diphosphate + Water => Uridine 5'-monophosphate + Phosphate
Uridine triphosphate + Water => Uridine 5'-diphosphate + Phosphoric acid
Cytidine triphosphate + Water => CDP + Phosphate
CDP + Water => Cytidine monophosphate + Phosphate
dTDP + Water => 5-Thymidylic acid + Phosphate
Thymidine 5'-triphosphate + Water => dTDP + Phosphate